Organism: Candidatus Viadribacter manganicus A272, genome GCF_001679665.1 (Alphaproteobacteria); 10 of 12 orthologous groups of one pathway present.

- MetL1, Aspartate kinase (COG0527; EC 2.7.2.4): ATE48_RS19215 (WP_066774414.1, 420 aa)
  L-aspartate + ATP = 4-phospho-L-aspartate + ADP
- Asd, Aspartate-semialdehyde dehydrogenase (COG0136; EC 1.2.1.11): ATE48_RS08670 (WP_066770206.1, 343 aa), ATE48_RS12320 (WP_066771941.1, 334 aa)
  L-aspartate 4-semialdehyde + phosphate + NADP(+) = 4-phospho-L-aspartate + NADPH + H(+)
- DapA, 4-hydroxy-tetrahydrodipicolinate synthase (COG0329; EC 4.3.3.7): ATE48_RS01305 (WP_066767084.1, 290 aa), ATE48_RS11840 (WP_066771772.1, 302 aa)
  L-aspartate 4-semialdehyde + pyruvate = (2S,4S)-4-hydroxy-2,3,4,5-tetrahydrodipicolinate + H2O + H(+)
- DapB, 4-hydroxy-tetrahydrodipicolinate reductase (COG0289; EC 1.17.1.8): ATE48_RS10295 (WP_066771025.1, 268 aa)
  (1) (S)-2,3,4,5-tetrahydrodipicolinate + NAD(+) + H2O = (2S,4S)-4-hydroxy-2,3,4,5-tetrahydrodipicolinate + NADH + H(+). (2) (S)-2,3,4,5-tetrahydrodipicolinate + NADP(+) + H2O = (2S,4S)-4-hydroxy-2,3,4,5-tetrahydrodipicolinate + NADPH + H(+)
- DapD, Tetrahydrodipicolinate N-succinyltransferase (COG2171; EC 2.3.1.117): ATE48_RS04100 (WP_066768072.1, 280 aa)
  (S)-2,3,4,5-tetrahydrodipicolinate + succinyl-CoA + H2O = (S)-2-succinylamino-6-oxoheptanedioate + CoA
- AbgB, N-acetyldiaminopimelate deacetylase (COG1473; EC 3.5.1.47): ATE48_RS13525 (WP_228126624.1, 395 aa), ATE48_RS18710 (WP_066774219.1, 404 aa)
  N-acetyl-(2S,6S)-2,6-diaminopimelate + H2O = (2S,6S)-2,6-diaminopimelate + acetate
- DapF, Diaminopimelate epimerase (COG0253; EC 5.1.1.7): ATE48_RS01420 (WP_066767114.1, 271 aa)
  (2S,6S)-2,6-diaminopimelate = meso-2,6-diaminopimelate
- LysA, Diaminopimelate decarboxylase (COG0019; EC 4.1.1.20): ATE48_RS05245 (WP_066768524.1, 421 aa), ATE48_RS13645 (WP_228126625.1, 386 aa)
  meso-2,6-diaminopimelate + H(+) = L-lysine + CO2
- LysX, LysW-2-aminoadipate ligase (COG0189; EC 6.3.2.43): ATE48_RS10310 (WP_083197289.1, 293 aa), ATE48_RS15070 (WP_083197554.1, 355 aa), ATE48_RS18555 (WP_066774174.1, 333 aa), ATE48_RS19140 (WP_066774390.1, 312 aa)
  [amino-group carrier protein]-C-terminal-L-glutamate + L-2-aminoadipate + ATP = [amino-group carrier protein]-C-terminal-N-(1,4-dicarboxybutan-1-yl)-L-glutamine + ADP + phosphate + H(+)
- Saccharopine reductase, EC 1.5.1.10 (COG1748): ATE48_RS17125 (WP_066773697.1, 558 aa)
Not found in this genome: ARO8 (COG1167), Lys2b (COG3320)

Pathway or system: Lysine biosynthesis.
